Transport, Outer Membrane Porin in Streptomyces lydicus 103
Subsystem of EMBL GEMs Streptomyces lydicus 103, a genome-scale metabolic model of Streptomyces lydicus 103. It holds 96 reactions and 3 genes.
The model file names no subsystems; reactions are grouped by the subsystem or pathway that their identifiers have in BiGG, VMH, KEGG or MetaCyc, so a group may be only a fragment of its pathway.

- 2',3'-Cyclic AMP [extracellular space] <-> 2',3'-Cyclic AMP [periplasm]. 23cAMP transport via diffusion (extracellular to periplasm), no gene assigned.
- 2',3'-Cyclic CMP [extracellular space] <-> 2',3'-Cyclic CMP [periplasm]. 23cCMP transport via diffusion (extracellular to periplasm), no gene assigned.
- 2',3'-Cyclic GMP [extracellular space] <-> 2',3'-Cyclic GMP [periplasm]. 23cGMP transport via diffusion (extracellular to periplasm), no gene assigned.
- 2',3'-Cyclic UMP [extracellular space] <-> 2',3'-Cyclic UMP [periplasm]. 23cUMP transport via diffusion (extracellular to periplasm), no gene assigned.
- Acetate [extracellular space] <-> Acetate [periplasm]. Acetate transport via diffusion (extracellular to periplasm), encoded by WP_069572217.1.
- Adenine [extracellular space] <-> Adenine [periplasm]. Adenine transport via diffusion (extracellular to periplasm), no gene assigned.
- 2-Oxoglutarate [extracellular space] <-> 2-Oxoglutarate [periplasm]. Alpha-ketoglutarate transport via diffusion (extracellular to periplasm), no gene assigned.
- D-Alanyl-D-alanine [extracellular space] <-> D-Alanyl-D-alanine [periplasm]. D-alanyl-D-alanine (DalaDala) transport via diffusion (extracellular to periplasm), no gene assigned.
- L-Alanine [extracellular space] <-> L-Alanine [periplasm]. L-alanine transport via diffusion (extracellular to periplasm), no gene assigned.
- Allantoin [extracellular space] <-> Allantoin [periplasm]. Allantoin transport via diffusion (extracellular to periplasm), no gene assigned.
- AMP [extracellular space] <-> AMP [periplasm]. AMP transport via diffusion (extracellular to periplasm), no gene assigned.
- L-Arabinose [extracellular space] <-> L-Arabinose [periplasm]. L-arabinose transport via diffusion (extracellular to periplasm), no gene assigned.
- L-Arginine [extracellular space] <-> L-Arginine [periplasm]. L-arginine transport via diffusion (extracellular to periplasm), no gene assigned.
- Arsenite [extracellular space] <-> Arsenite [periplasm]. Arsenite transport via diffusion (extracellular to periplasm), no gene assigned.
- L-Aspartate [extracellular space] <-> L-Aspartate [periplasm]. L-aspartate transport via diffusion (extracellular to periplasm), no gene assigned.
- Beta-Alanine [extracellular space] <-> Beta-Alanine [periplasm]. Beta-alanine transport via diffusion (extracellular to periplasm), no gene assigned.
- Butanesulfonate [extracellular space] <-> Butanesulfonate [periplasm]. Butanesulfonate transport via diffusion (extracellular to periplasm), encoded by WP_069572217.1.
- Butyrate (n-C4:0) [extracellular space] <-> Butyrate (n-C4:0) [periplasm]. Butyrate transport via diffusion (extracellular to periplasm), encoded by WP_069572217.1.
- Calcium [extracellular space] <-> Calcium [periplasm]. Calcium (Ca+2) transport via diffusion (extracellular to periplasm) (EC 3.6.3.8), encoded by WP_069572217.1.
- Cadmium [extracellular space] <-> Cadmium [periplasm]. Cadmium (Cd+2) transport via diffusion (extracellular to periplasm), encoded by WP_069572217.1.
- Choline [extracellular space] <-> Choline [periplasm]. Choline transport via diffusion (extracellular to periplasm), no gene assigned.
- Cellobiose [extracellular space] <-> Cellobiose [periplasm]. Cellobiose transport transport via diffusion extracellular to periplasm, encoded by WP_069567571.1.
- Cellobiose [periplasm] -> Cellobiose [cytosol]. Cellobiose transport via permease, no gene assigned.
- Chloride [extracellular space] <-> Chloride [periplasm]. Chloride (Cl-1) transport via diffusion (extracellular to periplasm), encoded by WP_069572217.1.
- CMP [extracellular space] <-> CMP [periplasm]. CMP transport via diffusion (extracellular to periplasm), no gene assigned.
- CO2 [extracellular space] <-> CO2 [periplasm]. CO2 transport via diffusion (extracellular to periplasm), encoded by WP_069572217.1.
- Co2+ [extracellular space] <-> Co2+ [periplasm]. Cobalt (Co+2) transport via diffusion (extracellular to periplasm), encoded by WP_069572217.1.
- L-Carnitine [extracellular space] <-> L-Carnitine [periplasm]. L-carnitine transport via diffusion (extracellular to periplasm), no gene assigned.
- Cu2+ [extracellular space] <-> Cu2+ [periplasm]. Copper (Cu+2) transport via diffusion (extracellular to periplasm), encoded by WP_069572217.1.
- Cu+ [extracellular space] <-> Cu+ [periplasm]. Copper (Cu+1) transport via diffusion (extracellular to periplasm), encoded by WP_069572217.1.
- DAMP [extracellular space] <-> DAMP [periplasm]. DAMP transport via diffusion (extracellular to periplasm), no gene assigned.
- D Arabinose [extracellular space] <-> D Arabinose [periplasm]. D-arabinose transport via diffusion (extracellular to periplasm), encoded by WP_069567571.1.
- Decanoate (n-C10:0) [extracellular space] <-> Decanoate (n-C10:0) [periplasm]. Decanoate transport via diffusion (extracellular to periplasm), no gene assigned.
- DCMP [extracellular space] <-> DCMP [periplasm]. DCMP transport via diffusion (extracellular to periplasm), no gene assigned.
- DGMP [extracellular space] <-> DGMP [periplasm]. DGMP transport via diffusion (extracellular to periplasm), no gene assigned.
- Deoxyguanosine [extracellular space] <-> Deoxyguanosine [periplasm]. Deoxyguanosine transport via diffusion (extracellular to periplasm), no gene assigned.
- D-Serine [extracellular space] <-> D-Serine [periplasm]. D-serine transport via diffusion (extracellular to periplasm), no gene assigned.
- DTMP [extracellular space] <-> DTMP [periplasm]. DTMP transport via diffusion (extracellular to periplasm), no gene assigned.
- Ethanesulfonate [extracellular space] <-> Ethanesulfonate [periplasm]. Ethanesulfonate transport via diffusion (extracellular to periplasm), encoded by WP_069572217.1.
- Ethanol [extracellular space] <-> Ethanol [periplasm]. Ethanol transport via diffusion (extracellular to periplasm), encoded by WP_069572217.1.
- Fe2+ [extracellular space] <-> Fe2+ [periplasm]. Iron (II) transport via diffusion (extracellular to periplasm), encoded by WP_069572217.1.
- Fe3+ [extracellular space] <-> Fe3+ [periplasm]. Iron (III) transport via diffusion (extracellular to periplasm), encoded by WP_069572217.1.
- Formate [extracellular space] <-> Formate [periplasm]. Formate transport via diffusion (extracellular to periplasm), encoded by WP_069572217.1.
- Fumarate [extracellular space] <-> Fumarate [periplasm]. Fumarate transport via diffusion (extracellular to periplasm), no gene assigned.
- D-Galacturonate [extracellular space] <-> D-Galacturonate [periplasm]. D-galacturonate transport via diffusion (extracellular to periplasm), encoded by WP_069572217.1.
- D-Glucose [extracellular space] <-> D-Glucose [periplasm]. Glucose transport via diffusion (extracellular to periplasm), no gene assigned.
- D-Glucuronate [extracellular space] <-> D-Glucuronate [periplasm]. D-glucuronat transport via diffusion (extracellular to periplasm), encoded by WP_069572217.1.
- Glycine betaine [extracellular space] <-> Glycine betaine [periplasm]. Glycine betaine transport via diffusion (extracellular to periplasm), no gene assigned.
- Glycerol [extracellular space] <-> Glycerol [periplasm]. Glycerol transport via diffusion (extracellular to periplasm), encoded by WP_069572217.1.
- Glycine [extracellular space] <-> Glycine [periplasm]. Glycine transport via diffusion (extracellular to periplasm), no gene assigned.
- GMP [extracellular space] <-> GMP [periplasm]. GMP transport via diffusion (extracellular to periplasm), no gene assigned.
- Guanosine [extracellular space] <-> Guanosine [periplasm]. Guanosine transport via diffusion (extracellular to periplasm), no gene assigned.
- H2O [extracellular space] <-> H2O [periplasm]. H2O transport via diffusion (extracellular to periplasm), encoded by WP_069572217.1 (can also be spontaneous).
- H2 [extracellular space] <-> H2 [periplasm]. Hydrogen transport via diffusion (extracellular to periplasm), encoded by WP_069572217.1.
- 3-(3-hydroxy-phenyl)propionate [extracellular space] <-> 3-(3-hydroxy-phenyl)propionate [periplasm]. 3-(3-hydroxyphenyl)propionate transport via diffusion (extracellular to periplasm), no gene assigned.
- H+ [extracellular space] <-> H+ [periplasm]. Proton transport via diffusion (extracellular to periplasm), encoded by WP_069572217.1.
- Hypoxanthine [extracellular space] <-> Hypoxanthine [periplasm]. Hypoxanthine transport via diffusion (extracellular to periplasm), encoded by WP_069572217.1.
- L-Isoleucine [extracellular space] <-> L-Isoleucine [periplasm]. L-isoleucine transport via diffusion (extracellular to periplasm), encoded by WP_069572217.1.
- IMP [extracellular space] <-> IMP [periplasm]. IMP transport via diffusion (extracellular to periplasm), no gene assigned.
- Myo-Inositol [extracellular space] <-> Myo-Inositol [periplasm]. Inositol transport via diffusion (extracellular to periplasm), no gene assigned.
- Isethionic acid [extracellular space] <-> Isethionic acid [periplasm]. Isethionate transport via diffusion (extracellular to periplasm), encoded by WP_069572217.1.
- Potassium [extracellular space] <-> Potassium [periplasm]. Potassium transport via diffusion (extracellular to periplasm), encoded by WP_069572217.1.
- L-Leucine [extracellular space] <-> L-Leucine [periplasm]. L-leucine transport via diffusion (extracellular to periplasm), encoded by WP_069572217.1.
- L-Lysine [extracellular space] <-> L-Lysine [periplasm]. L-lysine transport via diffusion (extracellular to periplasm), encoded by WP_069572217.1.
- L-Malate [extracellular space] <-> L-Malate [periplasm]. Malate transport via diffusion (extracellular to periplasm), no gene assigned.
- Methanol [extracellular space] <-> Methanol [periplasm]. Methanol transport via diffusion (extracellular to periplasm), encoded by WP_069572217.1.
- Magnesium [extracellular space] <-> Magnesium [periplasm]. Magnesium (Mg+2) transport via diffusion (extracellular to periplasm), encoded by WP_069572217.1.
- Mn2+ [extracellular space] <-> Mn2+ [periplasm]. Manganese (Mn+2) transport via diffusion (extracellular to periplasm), encoded by WP_069572217.1.
- Methanesulfonate [extracellular space] <-> Methanesulfonate [periplasm]. Methanesulfonate transport via diffusion (extracellular to periplasm), encoded by WP_069572217.1.
- Sodium [extracellular space] <-> Sodium [periplasm]. Sodium transport via diffusion (extracellular to periplasm), encoded by WP_069572217.1.
- Ammonium [extracellular space] <-> Ammonium [periplasm]. Ammonia transport via diffusion (extracellular to periplasm), encoded by WP_069572217.1 (can also be spontaneous).
- Nickel [extracellular space] <-> Nickel [periplasm]. Nickel transport via diffusion (extracellular to periplasm), encoded by WP_069572217.1.
- Nitrite [extracellular space] <-> Nitrite [periplasm]. Nitrite transport via diffusion (extracellular to periplasm), encoded by WP_069572217.1.
- Nitrate [extracellular space] <-> Nitrate [periplasm]. Nitrate transport via diffusion (extracellular to periplasm), encoded by WP_069572217.1.
- Octanoate (n-C8:0) [extracellular space] <-> Octanoate (n-C8:0) [periplasm]. Octanoate transport via diffusion (extracellular to periplasm), no gene assigned.
- Phosphate [extracellular space] <-> Phosphate [periplasm]. Phosphate transport via diffusion (extracellular to periplasm), encoded by WP_069572217.1.
- Propionate (n-C3:0) [extracellular space] <-> Propionate (n-C3:0) [periplasm]. Propionate transport via diffusion, encoded by WP_069572217.1.
- Putrescine [extracellular space] <-> Putrescine [periplasm]. Putrescine transport via diffusion (extracellular to periplasm), no gene assigned.
- Pyruvate [extracellular space] <-> Pyruvate [periplasm]. Pyruvate transport via diffusion (extracellular to periplasm), encoded by WP_069572217.1.
- Raffinose [extracellular space] <-> Raffinose [periplasm]. Raffinose transport transport via diffusion extracellular to periplasm, encoded by WP_069567571.1.
- D-Ribose [extracellular space] <-> D-Ribose [periplasm]. Ribose transport via diffusion (extracellular to periplasm), no gene assigned.
- Salicin [extracellular space] <-> Salicin [periplasm]. Salicin transport transport via diffusion extracellular to periplasm, encoded by WP_069567571.1.
- Shikimate [extracellular space] <-> Shikimate [periplasm]. Shikimate transport via diffusion (extracellular to periplasm), no gene assigned.
- Sulfate [extracellular space] <-> Sulfate [periplasm]. Sulfate transport via diffusion (extracellular to periplasm), encoded by WP_069572217.1.
- Succinate [extracellular space] <-> Succinate [periplasm]. Succinate transport via diffusion (extracellular to periplasm), no gene assigned.
- Sulfoacetate [extracellular space] <-> Sulfoacetate [periplasm]. Sulfoaceate transport via diffusion (extracellular to periplasm), encoded by WP_069572217.1.
- D-tartrate [extracellular space] <-> D-tartrate [periplasm]. D-tartrate transport via diffusion (extracellular to periplasm), no gene assigned.
- Taurine [extracellular space] <-> Taurine [periplasm]. Taurine transport via diffusion (extracellular to periplasm), encoded by WP_069572217.1.
- Thymidine [extracellular space] <-> Thymidine [periplasm]. Thymidine transport via diffusion (extracellular to periplasm), no gene assigned.
- L-Threonine [extracellular space] <-> L-Threonine [periplasm]. L-threonine transport via diffusion (extracellular to periplasm), no gene assigned.
- UMP [extracellular space] <-> UMP [periplasm]. UMP transport via diffusion (extracellular to periplasm), no gene assigned.
- Uracil [extracellular space] <-> Uracil [periplasm]. Uracil transport via diffusion (extracellular to periplasm), no gene assigned.
- Urea [extracellular space] <-> Urea [periplasm]. Urea transport via diffusion (extracellular to periplasm), encoded by WP_069573607.1.
- L-Valine [extracellular space] <-> L-Valine [periplasm]. L-valine transport via diffusion (extracellular to periplasm), encoded by WP_069572217.1.
- Xanthosine 5'-phosphate [extracellular space] <-> Xanthosine 5'-phosphate [periplasm]. XMP transport via diffusion (extracellular to periplasm), no gene assigned.
- Zinc [extracellular space] <-> Zinc [periplasm]. Zinc (Zn+2) transport via diffusion (extracellular to periplasm), encoded by WP_069572217.1.